Organism: Natranaerofaba carboxydovora ANCO1, genome GCF_022539405.1 (Clostridia); 4 of 15 orthologous groups of one pathway present.

- NuoG, NADH dehydrogenase/NADH:ubiquinone oxidoreductase 75 kD subunit (chain G) (COG1034; EC 7.1.1.2): ACONDI_RS05775 (WP_241080518.1, 279 aa), ACONDI_RS12540 (WP_241078891.1, 115 aa)
- NuoI, Formate hydrogenlyase subunit 6/NADH:ubiquinone oxidoreductase 23 kD subunit (chain I) (COG1143; EC 7.1.1.2): ACONDI_RS01245 (WP_241079688.1, 593 aa), ACONDI_RS01270 (WP_241079693.1, 333 aa), ACONDI_RS01315 (WP_241079701.1, 389 aa), ACONDI_RS01445 (WP_241079726.1, 144 aa), ACONDI_RS01540 (WP_277397800.1, 597 aa), ACONDI_RS04195 (WP_241080229.1, 402 aa), ACONDI_RS12005 (WP_241078788.1, 409 aa), ACONDI_RS14275 (WP_241079207.1, 92 aa), ACONDI_RS14650 (WP_241080976.1, 595 aa)
- NuoF, NADH:ubiquinone oxidoreductase, NADH-binding 51 kD subunit (chain F) (COG1894; EC 7.1.1.2): ACONDI_RS01245 (WP_241079688.1, 593 aa), ACONDI_RS01540 (WP_277397800.1, 597 aa), ACONDI_RS05780 (WP_241080519.1, 596 aa), ACONDI_RS08655 (WP_241078136.1, 637 aa), ACONDI_RS12145 (WP_277397773.1, 604 aa), ACONDI_RS14650 (WP_241080976.1, 595 aa)
- NuoE, NADH:ubiquinone oxidoreductase 24 kD subunit (chain E) (COG1905; EC 7.1.1.2): ACONDI_RS01245 (WP_241079688.1, 593 aa), ACONDI_RS01250 (WP_241079689.1, 174 aa), ACONDI_RS01525 (WP_241079741.1, 157 aa), ACONDI_RS05785 (WP_241080520.1, 163 aa), ACONDI_RS08650 (WP_241078135.1, 182 aa), ACONDI_RS12150 (WP_241078815.1, 166 aa), ACONDI_RS14635 (WP_241079271.1, 162 aa)
Not found in this genome: NuoB (COG0377), NuoD (COG0649), NuoK (COG0713), NuoA (COG0838), NuoJ (COG0839), NuoC (COG0852), NuoH (COG1005), NuoN (COG1007), NuoM (COG1008), NuoL (COG1009), NDUFA12 (COG3761)

Pathway or system: NADH dehydrogenase.
